Pathway: Virion - Herpesvirus - Ailuropoda melanoleuca (giant panda)
KEGG pathway aml03266
Organism: Ailuropoda melanoleuca (giant panda) (Eukaryotes > Animals > Mammals > Carnivora)
Projected from a reference pathway through KEGG orthologs, so not all of it need apply to this organism.
Class: Genetic Information Processing > Information processing in viruses

Genes:
* IDE (100482236): insulin-degrading enzyme isoform X1 [K01408; EC 3.4.24.56]
* TNFRSF14 (100476581): tumor necrosis factor receptor superfamily member 14-like [K05152]
* PVRL1 (100469560): poliovirus receptor-related 1 (herpesvirus entry mediator C) [K06081]
* ITGA5 (100479433): integrin, alpha 5 (fibronectin receptor, alpha polypeptide) [K06484]
* ITGB3 (100476256): integrin, beta 3 (platelet glycoprotein IIIa, antigen CD61) [K06493]
* NECTIN2 (100473649): poliovirus receptor-related 2 (herpesvirus entry mediator B) [K06531]
* IGF2R (100478504): insulin-like growth factor 2 receptor [K06564]
* 100469784: paired immunoglobulin-like type 2 receptor [K15411]
